Kcne1
Organism: Mus musculus (translated from human by orthology)
Evidence: text mining, prediction, high-throughput screens or automatic expansion of pathway diagrams; not curated as such by hand
Identifier: P23299
Protein name: Potassium voltage-gated channel subfamily E member 1

Text-mined or predicted regulation:
- Sp1 induces transcription of Kcne1 [ExTRI; PMID 16790435, 17443681]
- Thra (Thyroid hormone receptor alpha) induces transcription of Kcne1 [ExTRI; PMID 19832729]
- Transcription factors without a cited paper, each regulates transcription of Kcne1: Cebpa, Ctcf, Egr1, Fos, Gata3, Hnf4a, Stat1, Tfap2c [PAZAR, DoRothEA confidence D]; Rad21 [ENCODE-proximal]